Organism: Lotus japonicus
Source: MapMan bin assignment (PLAZA 5.0)

Genes assigned to this bin (4):
Lj1g0023296 Lj1g0009790 Lj5g0024745 Lj1g0019790

MapMan bin: RNA processing > RNA 3'-end processing > mRNA polyadenylation > Cleavage Factor II (CF-IIm) complex > component Pcf11
Identifier: 16.3.1.5.2
Parent bin: RNA processing > RNA 3'-end processing > mRNA polyadenylation > Cleavage Factor II (CF-IIm) complex
